AMP biosynthesis via salvage pathway in Allosphingosinicella indica

Class: Purine metabolism. Proteins placed by automatic annotation (unreviewed entries).

Sub-pathway: AMP from ADP
Step 1 of 1: adenylate kinase (EC 2.7.4.3). Genes: adk (SAMN06295910_1502, A0A1X7GDE1)
  AMP + ATP = 2 ADP [RHEA:12973]
